AGORA2 Clostridium tyrobutyricum UC7086: Reactions with no subsystem
Organism: Clostridium tyrobutyricum UC7086
8 reactions and 16 genes.

1. ATP synthase (four protons for one ATP) (ATPS4), EC 3.6.3.14
   ADP [cytosol] + 4 H+ [extracellular space] + phosphate [cytosol] -> ATP [cytosol] + H2O [cytosol] + 3 H+ [cytosol]
   Genes: B380_RS0107045 and unknown gene and B380_RS0107035 and B380_RS0107030 and B380_RS0107025 and unknown gene and B380_RS0107040 and unknown genes

2. flavin reductase (NAD) (FLVRx), EC 1.5.1.36, 1.5.1.41
   H+ + NADH + Riboflavin -> NAD+ + Reduced riboflavin  (cytosol)
   Genes: B380_RS0107725

3. hydrogen:ferredoxin oxidoreductase (HYD4), EC 1.12.7.2
   Reduced ferredoxin -> Oxidized ferredoxin + Hydrogen  (cytosol)

4. Nitrate reductase (Menaquinol-8) (NO3R2), EC 1.7.99.4
   2 H+ [cytosol] + Menaquinol 8 [cytosol] + Nitrate [cytosol] -> H2O [cytosol] + 2 H+ [extracellular space] + Menaquinone 8 [cytosol] + Nitrite [cytosol]
   Genes: B380_RS0114885 or B380_RS0112970

5. bio1
   0.0030965 10-Formyltetrahydrofolate + 0.0030965 2-Demethylmenaquinone 8 + 0.0030965 5-Methyltetrahydrofolate + 0.0030965 acyl carrier protein + 0.025011 Peptidoglycan polymer (n subunits) + 0.0030965 Adenosylcobalamin + 0.42793 L-alanine + 0.0030965 S-Adenosyl-L-methionine + 0.2467 L-arginine + 0.20083 L-asparagine + 0.20083 L-aspartate + 40.1102 ATP + 0.0030965 calcium(2+) + 0.0030965 Chloride + 0.010648 cardiolipin (tetraoctadecanoyl, n-C18:0) + 0.010648 cardiolipin (14-methyl-hexadecanoyl, anteiso-C17) + 0.010648 cardiolipin (15-methyl-hexadecanoyl, iso-C17) + 0.0030965 CoA + 0.0030965 Co2+ + 0.084104 CTP + 0.0030965 Cu2+ + 0.076147 L-cysteine + 0.022177 dATP + 0.0098707 dCTP + 0.0098707 dGTP + DNA replication + 0.022177 dTTP + 0.0030965 FAD + 0.0030965 Fe2+ + 0.0030965 Fe3+ + 0.21909 L-glutamine + 0.21909 L-glutamate + 0.50987 Glycine + 0.001806 glycerol teichoic acid (n=45), linked, unsubstituted + 0.001806 glycerol teichoic acid (n=45), linked, D-ala substituted + 0.001806 glycerol teichoic acid (n=45), linked, glucose substituted + 0.0030965 Reduced glutathione + 0.13541 GTP + 35.5403 H2O + 0.079264 L-histidine + 0.2418 L-isoleucine + 0.0030965 potassium + 0.37539 L-leucine + 0.28544 L-lysine + 0.1278 L-methionine + 0.0030965 magnesium + 0.0030965 Mn2+ + 0.0030965 Menaquinone 8 + 0.0030965 NAD+ + 0.0030965 NADP+ + 0.010648 phosphatidylethanolamine (dioctadecanoyl, n-C18:0) + 0.010648 Phosphatidylethanolamine (14-methyl-hexadecanoyl, anteiso-C17) + 0.010648 Phosphatidylethanolamine (15-methyl-hexadecanoyl, iso-C17) + 0.010648 Phosphatidylglycerol (dioctadecanoyl, n-C18:0) + 0.010648 Phosphatidylglycerol (14-methyl-hexadecanoyl, anteiso-C17) + 0.010648 Phosphatidylglycerol (15-methyl-hexadecanoyl, iso-C17) + 0.15452 L-phenylalanine + 0.0030965 Protoheme + 0.18435 L-proline + Protein biosynthesis + 0.0030965 Putrescine + 0.0030965 Pyridoxal 5-phosphate + 0.0030965 Ubiquinone-8 + 0.0030965 Riboflavin + RNA transcription + 0.17946 L-serine + 0.0030965 Siroheme + 0.0030965 sulfate + 0.0030965 Spermidine + 0.001885 minor teichoic acid (acetylgalactosamine glucose phosphate, n=30) + 0.001806 teichuronic acid (GlcA + GalNac, 45 repeating unit) + 0.0030965 5,6,7,8-Tetrahydrofolate + 0.0030965 Thiamine diphosphate + 0.21107 L-threonine + 0.047202 L-tryptophan + 0.12068 L-tyrosine + 0.025011 Undecaprenyl diphosphate + 0.001806 UDP-D-glucuronate + 0.090832 UTP + 0.35223 L-valine + 0.0030965 Zinc -> 0.025011 Peptidoglycan polymer (n-1 subunits) + 40 ADP + 0.0030965 apoprotein + Produced biomass + 0.0030965 Cobinamide + 0.0030965 5,6-Dimethylbenzimidazole + 40 H+ + 39.9969 phosphate + 0.48461 Diphosphate  (cytosol)

6. nitrite Reductase (NADH) (NTRIR2x), EC 1.7.1.15
   5 H+ + 3 NADH + Nitrite -> 2 H2O + 3 NAD+ + Ammonium  (cytosol)
   Genes: 1212547.3.2891_49.peg

7. Nitrite reductase (NADP) (NTRIR2y), EC 1.7.1.4
   5 H+ + 3 NADPH + Nitrite -> 2 H2O + 3 NADP+ + Ammonium  (cytosol)
   Genes: 1212547.3.2891_49.peg

8. sn-glycerol 3-phosphate:quinone oxidoreductase (SNG3PQOR)
   Glycerol 3-phosphate + Chinone <-> Dihydroxyacetone phosphate + Hydroquinone  (cytosol)
   Genes: B380_RS0100885 or B380_RS0110715 or B380_RS0108135 or B380_RS0110485 or WP_017753243.1 or B380_RS0107730 or CTK_RS08890 [WP_017750677.1]